sulfite oxidation IV

Organism: Theobroma cacao
Source: CocoaCyc enzyme list, placed on PMN pathways by enzyme name (computationally predicted pathway/genome database)

Identifier: PWY-5326
Pathway class: Sulfite Oxidation
Evidence in the reference record: computational

Summary (from the reference record of this pathway):
General background: Sulfite is generated endogenously by the metabolism of sulfur-containing amino acids such as methionine and cysteine. In addition, sulfite is formed from sulfur dioxide, an environmental pollutant, and is provided exogenously, either as a constituent of certain fruits, or as a preservative in dried fruits, vegetables and wine [PMID 8586770] [PMID 16407262]. Sulfite in excess will cause damage to the organism, by breaking disulfide bridges (sulfitolysis), forming metabolic inhibitors such as hydroxysulfonates and interfere with the availability of essential cations required for nutrition. About the pathway: Sulfite oxidation is different in plants and animals. In vertebrates the role of sulfite oxidation lays in the detoxification of sulfite derived from the decomposition of sulfur-containing amino acids. Plants assimilate sulfur by reducing sulfate via sulfite to sulfide to form cysteine. One major point is the different location of sulfite oxidase (SO). The enzyme is found in vertebrates in the mitochondria whereas the plant SO has been localized to the peroxisome [PMID 15653809]. Sulfite oxidation constitutes a converse pathway to sulfate assimilation which has been found in chloroplasts. Therefore, peroxisomal sulfite detoxification solves the problem of having two counteracting pathways in the same cell compartment [PMID 16307306]. In contrast to its animal counterpart SO lacks the heme domain, hence being the only known Mo enzyme that possesses no other redox-active centers [PMID 11598126]. It has been demonstrated that the reaction catalyzed by sulfite oxidase involves the conversion of molecular oxygen into hydrogen peroxide [PMID 16407262]. While sulfite produced during the process of sulfate assimilation is fast converted into sulfide, SO has been discussed to serve as 'safety valve' to detoxify increased levels of sulfite [PMID 16307306] which would be harmful to plants. Under such conditions (high sulfite concentration) the catalase in the peroxisomes is inhibited and excess hydrogen peroxide adds sulfite oxidizing capacities in a non-enzymatically way, hence both enzymatic and non-enzymatic steps are involved in the sulfite oxidation in plants [PMID 16407262].

Steps:
1. sulfite + dioxygen + H2O => hydrogen peroxide + sulfate (EC 1.8.3.1; SULFITE-OXIDASE-RXN)
   enzyme: sulfite oxidase, encoded by Thecc.04G035300

Genes (1): Thecc.04G035300
